Organism: Salipiger abyssi JLT2014, genome GCF_001975705.1 (Alphaproteobacteria); 11 of 18 orthologous groups of one pathway present.

- GlpA, Glycerol-3-phosphate dehydrogenase (COG0578; EC 1.1.5.3): Ga0080574_RS09055 (WP_076697507.1, 534 aa)
- GpsA, Glycerol-3-phosphate dehydrogenase (COG0240; EC 1.1.1.94): Ga0080574_RS11175 (WP_076698833.1, 320 aa), Ga0080574_RS21885 (WP_076704584.1, 377 aa), Ga0080574_RS22735 (WP_076705023.1, 366 aa)
- Idi, Isopentenyldiphosphate isomerase (COG1443; EC 5.3.3.2): Ga0080574_RS11675 (WP_076699123.1, 172 aa)
- LldD, Isopentenyl-diphosphate delta-isomerase (COG1304; EC 5.3.3.2): Ga0080574_RS01665 (WP_076694625.1, 354 aa), Ga0080574_RS01720 (WP_076694655.1, 392 aa), Ga0080574_RS01770 (WP_076694681.1, 367 aa), Ga0080574_RS10695 (WP_076698563.1, 389 aa), Ga0080574_RS18585 (WP_076703142.1, 403 aa), Ga0080574_RS18900 (WP_076703262.1, 388 aa)
- Dxr, 1-deoxy-D-xylulose 5-phosphate reductoisomerase (COG0743; EC 1.1.1.267): Ga0080574_RS21675 (WP_076704448.1, 388 aa)
- IspA, Geranylgeranyl pyrophosphate synthase (COG0142; EC 2.5.1.10): Ga0080574_RS13860 (WP_076700216.1, 333 aa), Ga0080574_RS15765 (WP_076701654.1, 289 aa)
- IspD, 2-C-methyl-D-erythritol 4-phosphate cytidylyltransferase (COG1211; EC 2.7.7.60): Ga0080574_RS20340 (WP_076703766.1, 377 aa)
- IspE, 4-diphosphocytidyl-2-C-methyl-D-erythritol 2-phosphate synthase (COG1947; EC 2.7.1.148): Ga0080574_RS13855 (WP_076700213.1, 291 aa)
- IspF, 2-C-methyl-D-erythritol 2,4-cyclodiphosphate synthase (COG0245; EC 4.6.1.12): Ga0080574_RS20340 (WP_076703766.1, 377 aa)
- IspG, 4-hydroxy-3-methylbut-2-enyl diphosphate synthase IspG/GcpE (COG0821; EC 1.17.7.1;EC 1.17.7.3): Ga0080574_RS23185 (WP_076706117.1, 376 aa)
- IspH, 4-Hydroxy-3-methylbut-2-enyl diphosphate reductase IspH (COG0761; EC 1.17.7.4): Ga0080574_RS14395 (WP_076700615.1, 316 aa)
Not found in this genome: DAK1 (COG2376), GldA (COG0371), PksG (COG3425), HMG1 (COG1257), ERG12 (COG1577), ERG8 (COG3890), MVD1 (COG3407)

Pathway or system: Isoprenoid biosynthesis.
